Protein homeostasis > protein quality control
Carpinus fangiana, MapMan bin assignment (PLAZA 5.0)

Identifier: 19.1
Parent bin: Protein homeostasis
Child terms with annotated genes: Protein homeostasis > protein quality control > ER Quality Control (ERQC) machinery (16); Protein homeostasis > protein quality control > ribosome-associated chaperone activities (10); Protein homeostasis > protein quality control > mitochondrial Hsp70 chaperone system (3); Protein homeostasis > protein quality control > plastidial Hsp70 chaperone system (4); Protein homeostasis > protein quality control > cytosolic  Hsp70 chaperone system (19); Protein homeostasis > protein quality control > Hsp90 chaperone system (11); Protein homeostasis > protein quality control > Hsp60 chaperone system (10); Protein homeostasis > protein quality control > smallHsp holdase chaperone activities (28)

Protein homeostasis > protein quality control > ER Quality Control (ERQC) machinery (16):
Cfa002065, Cfa005504, Cfa005825, Cfa006243, Cfa008397, Cfa009472, Cfa013072, Cfa014184, Cfa017174, Cfa017534, Cfa018693, Cfa019072, Cfa024031, Cfa024915, Cfa026011, Cfa027363

Protein homeostasis > protein quality control > ribosome-associated chaperone activities (10):
Cfa008006, Cfa010975, Cfa016149, Cfa017793, Cfa019253, Cfa019327, Cfa025727, Cfa026155, Cfa026964, Cfa027108

Protein homeostasis > protein quality control > mitochondrial Hsp70 chaperone system (3):
Cfa010724 Cfa013715 Cfa022581

Protein homeostasis > protein quality control > plastidial Hsp70 chaperone system (4):
Cfa001954, Cfa013574, Cfa015950, Cfa020628

Protein homeostasis > protein quality control > cytosolic  Hsp70 chaperone system (19):
Cfa014660, Cfa005047, Cfa011734, Cfa017163, Cfa013208, Cfa018392, Cfa014180, Cfa011111, Cfa008279, Cfa027247, Cfa017200, Cfa009065, Cfa019011, Cfa015634, Cfa017343, Cfa012104, Cfa022507, Cfa000526, Cfa000876

Protein homeostasis > protein quality control > Hsp90 chaperone system (11):
Cfa013966, Cfa021893, Cfa012250, Cfa005934, Cfa025581, Cfa016307, Cfa008834, Cfa016291, Cfa012234, Cfa021679, Cfa014241

Protein homeostasis > protein quality control > Hsp60 chaperone system (10):
- Cfa000490
- Cfa000705
- Cfa002958
- Cfa003582
- Cfa008622
- Cfa008821
- Cfa009549
- Cfa011024
- Cfa019987
- Cfa021936

Protein homeostasis > protein quality control > smallHsp holdase chaperone activities (28):
- Cfa000240
- Cfa001386
- Cfa001387
- Cfa001393
- Cfa003204
- Cfa003205
- Cfa003491
- Cfa004429
- Cfa005002
- Cfa007798
- Cfa008031
- Cfa008032
- Cfa011594
- Cfa011596
- Cfa011597
- Cfa011599
- Cfa011600
- Cfa011602
- Cfa011604
- Cfa011609
- Cfa011618
- Cfa011619
- Cfa011620
- Cfa012707
- Cfa017998
- Cfa018000
- Cfa018001
- Cfa020437
